EMBL GEMs Serinicoccus marinus DSM 15273: Transport, extracellular
Organism: Serinicoccus marinus DSM 15273
38 reactions and 27 genes.
The model file names no subsystems; reactions are grouped by the subsystem or pathway that their identifiers have in BiGG, VMH, KEGG or MetaCyc, so a group may be only a fragment of its pathway.

1. Acetaldehyde reversible transport
   Acetaldehyde [extracellular space] ⇌ Acetaldehyde [cytosol]
   Genes: none (spontaneous)

2. L alanine reversible transport via proton symport
   L-Alanine [extracellular space] + H+ [extracellular space] ⇌ L-Alanine [cytosol] + H+ [cytosol]
   Genes: WP_084485084.1

3. Alanine-Sodium symporter
   L-Alanine [extracellular space] + Sodium [extracellular space] → L-Alanine [cytosol] + Sodium [cytosol]
   Genes: WP_084485084.1

4. L arganine reversible transport via proton symport
   L-Arginine [extracellular space] + H+ [extracellular space] → L-Arginine [cytosol] + H+ [cytosol]
   Genes: WP_022923356.1 or WP_028131274.1 or (WP_022923356.1 and WP_028131274.1)

5. Benzoate transport (diffusion)
   Benzoate [extracellular space] ⇌ Benzoate [cytosol]
   Genes: none (spontaneous)

6. Choline transport via proton symport
   Choline [extracellular space] + H+ [extracellular space] ⇌ Choline [cytosol] + H+ [cytosol]
   Genes: WP_022924728.1

7. CO2 transporter via diffusion
   CO2 [extracellular space] ⇌ CO2 [cytosol]
   Genes: none (spontaneous)

8. Deoxycytidine transport in via proton symport
   Deoxycytidine [extracellular space] + H+ [extracellular space] → Deoxycytidine [cytosol] + H+ [cytosol]
   Genes: WP_022925781.1

9. D lactate transport via proton symport
   H+ [extracellular space] + D-Lactate [extracellular space] ⇌ H+ [cytosol] + D-Lactate [cytosol]
   Genes: WP_022925648.1

10. Deoxyribose transport via ABC system
   ATP [cytosol] + H2O [cytosol] + Deoxyribose [extracellular space] → ADP [cytosol] + H+ [cytosol] + Phosphate [cytosol] + Deoxyribose [cytosol]

11. Ethanolamine transport via diffusion  extracellular
   Ethanolamine [extracellular space] ⇌ Ethanolamine [cytosol]

12. L-fucose transport via proton symport
   L-Fucose [extracellular space] + H+ [extracellular space] ⇌ L-Fucose [cytosol] + H+ [cytosol]
   Genes: WP_022923652.1

13. D-glucose transport in via proton symport
   D-Glucose [extracellular space] + H+ [extracellular space] → D-Glucose [cytosol] + H+ [cytosol]
   Genes: WP_083652966.1

14. Glyceraldehyde facilitated diffusion
   D-Glyceraldehyde [extracellular space] ⇌ D-Glyceraldehyde [cytosol]
   Genes: WP_022925688.1

15. Glycerol transport via channel
   Glycerol [cytosol] ⇌ Glycerol [extracellular space]
   Genes: WP_022925688.1

16. Glycine reversible transport via proton symport
   Glycine [extracellular space] + H+ [extracellular space] ⇌ Glycine [cytosol] + H+ [cytosol]
   Genes: WP_084485084.1

17. Guanine reversible transport via proton symport
   Guanine [extracellular space] + H+ [extracellular space] → Guanine [cytosol] + H+ [cytosol]
   Genes: WP_022925870.1

18. H2O transport via diffusion
   H2O [extracellular space] ⇌ H2O [cytosol]
   Genes: WP_022926010.1 (can also be spontaneous)

19. H2St
   Hydrogen sulfide [extracellular space] ⇌ Hydrogen sulfide [cytosol]
   Genes: none (spontaneous)

20. Hypoxanthine reversible transport via proton symport
   H+ [extracellular space] + Hypoxanthine [extracellular space] → H+ [cytosol] + Hypoxanthine [cytosol]
   Genes: WP_022925870.1

21. Potassium reversible transport  via proton symport
   H+ [extracellular space] + Potassium [extracellular space] → H+ [cytosol] + Potassium [cytosol]
   Genes: WP_022923304.1 or WP_022925015.1 or WP_022925339.1

22. Lactose transport via proton symport
   H+ [extracellular space] + Lactose [extracellular space] ⇌ H+ [cytosol] + Lactose [cytosol]

23. Sodium proton antiporter  HNA is 11
   Sodium [cytosol] + H+ [extracellular space] → H+ [cytosol] + Sodium [extracellular space]
   Genes: WP_022923404.1 or WP_022923768.1 or WP_022925417.1 or WP_022925734.1 or WP_028130781.1 or WP_028131089.1

24. Ammonia reversible transport
   Ammonium [extracellular space] ⇌ Ammonium [cytosol]
   Genes: WP_022925523.1 (can also be spontaneous)

25. NMN permease
   NMN [extracellular space] → NMN [cytosol]
   Genes: WP_022924086.1

26. O2 transport  diffusion
   O2 [extracellular space] ⇌ O2 [cytosol]
   Genes: none (spontaneous)

27. Phosphate reversible transport via symport
   H+ [extracellular space] + Phosphate [extracellular space] ⇌ H+ [cytosol] + Phosphate [cytosol]
   Genes: WP_028130893.1

28. Pantothenate reversible transport via proton symport
   H+ [extracellular space] + (R)-Pantothenate [extracellular space] ⇌ H+ [cytosol] + (R)-Pantothenate [cytosol]
   Genes: WP_022925864.1

29. Pantothenate sodium symporter
   Sodium [extracellular space] + (R)-Pantothenate [extracellular space] ⇌ Sodium [cytosol] + (R)-Pantothenate [cytosol]

30. L proline reversible transport via proton symport
   H+ [extracellular space] + L-Proline [extracellular space] ⇌ H+ [cytosol] + L-Proline [cytosol]
   Genes: WP_022924502.1

31. Na+/Proline-L symporter
   Sodium [extracellular space] + L-Proline [extracellular space] → Sodium [cytosol] + L-Proline [cytosol]
   Genes: WP_022924502.1

32. Putrescine/ornithine antiporter
   Ornithine [cytosol] + Putrescine [extracellular space] ⇌ Putrescine [cytosol] + Ornithine [extracellular space]

33. Pyridoxine transport via diffusion
   Pyridoxine [extracellular space] ⇌ Pyridoxine [cytosol]

34. SO4t4 2
   2 Sodium [extracellular space] + Sulfate [extracellular space] → 2 Sodium [cytosol] + Sulfate [cytosol]
   Genes: WP_022923672.1

35. Spermidine transport out via proton antiport
   Spermidine [cytosol] + H+ [extracellular space] → H+ [cytosol] + Spermidine [extracellular space]
   Genes: WP_033418945.1

36. Urea transport via facilitate diffusion
   Urea [extracellular space] ⇌ Urea [cytosol]
   Genes: WP_022925688.1

37. Uridine transport in via proton symport
   H+ [extracellular space] + Uridine [extracellular space] → H+ [cytosol] + Uridine [cytosol]
   Genes: WP_022925781.1

38. Xanthosine transport in via proton symport
   H+ [extracellular space] + Xanthosine [extracellular space] ⇌ H+ [cytosol] + Xanthosine [cytosol]